phaeogem Hapterophycus canaliculatus MALE: L-phenylalanine degradation IV (mammalian, via side chain)
Organism: Hapterophycus canaliculatus
5 reactions and 64 genes.

- L-phenylalanine + H+ => 2-phenylethylamine + CO2 in the cytosol. L-Phenylalanine carboxy-lyase, encoded by (H_canaliculatus_M_contigs36884_1_1 and H_canaliculatus_M_contigs43399_1_1 and H_canaliculatus_M_contigs15532_1_1 and H_canaliculatus_M_contigs15532_3_1 and H_canaliculatus_M_contigs692_1_1) or (H_canaliculatus_M_contigs13881_1_1) or (H_canaliculatus_M_contigs29058_2_1 and H_canaliculatus_M_contigs29058_1_1) or (H_canaliculatus_M_contigs31667_1_1 and H_canaliculatus_M_contigs5946_1_1) or (H_canaliculatus_M_contigs17867_1_1 and H_canaliculatus_M_contigs40791_1_1) or (H_canaliculatus_M_contigs43399_1_1) or (H_canaliculatus_M_contigs5114_4_1) or (H_canaliculatus_M_contigs692_1_1) or (H_canaliculatus_M_contigs5114_2_1) or (H_canaliculatus_M_contigs36884_1_1) or (H_canaliculatus_M_contigs29058_2_1 and H_canaliculatus_M_contigs9970_1_1 and H_canaliculatus_M_contigs29058_1_1) or (H_canaliculatus_M_contigs231_1_1) or (H_canaliculatus_M_contigs29058_1_1 and H_canaliculatus_M_contigs5114_1_1 and H_canaliculatus_M_contigs36884_1_1 and H_canaliculatus_M_contigs5114_4_1 and H_canaliculatus_M_contigs29058_2_1 and H_canaliculatus_M_contigs5114_3_1 and H_canaliculatus_M_contigs9970_1_1 and H_canaliculatus_M_contigs43399_1_1 and H_canaliculatus_M_contigs5114_2_1 and H_canaliculatus_M_contigs62402_1_1 and H_canaliculatus_M_contigs15532_1_1 and H_canaliculatus_M_contigs15532_3_1 and H_canaliculatus_M_contigs692_1_1 and H_canaliculatus_M_contigs39967_1_1) or (H_canaliculatus_M_contigs17867_1_1 and H_canaliculatus_M_contigs40791_1_1 and H_canaliculatus_M_contigs46519_1_1) or (H_canaliculatus_M_contigs10800_1_2) or (H_canaliculatus_M_contigs6723_2_1 and H_canaliculatus_M_contigs10800_1_2 and H_canaliculatus_M_contigs31667_1_1 and H_canaliculatus_M_contigs5946_1_1) or (H_canaliculatus_M_contigs62402_1_1 and H_canaliculatus_M_contigs5114_1_1) or (H_canaliculatus_M_contigs5114_1_1 and H_canaliculatus_M_contigs5114_4_1 and H_canaliculatus_M_contigs36884_1_1 and H_canaliculatus_M_contigs5114_3_1 and H_canaliculatus_M_contigs43399_1_1 and H_canaliculatus_M_contigs62402_1_1 and H_canaliculatus_M_contigs15532_1_1 and H_canaliculatus_M_contigs15532_3_1 and H_canaliculatus_M_contigs692_1_1 and H_canaliculatus_M_contigs5114_2_1) or (H_canaliculatus_M_contigs9970_1_1) or (H_canaliculatus_M_contigs18104_1_1) or (H_canaliculatus_M_contigs6723_2_1 and H_canaliculatus_M_contigs10800_1_2) or (H_canaliculatus_M_contigs5946_1_1) or (H_canaliculatus_M_contigs36884_1_1 and H_canaliculatus_M_contigs692_1_1) or (H_canaliculatus_M_contigs5114_3_1) or (H_canaliculatus_M_contigs15532_3_1) or (H_canaliculatus_M_contigs29058_1_1) or (H_canaliculatus_M_contigs38937_1_1).
- 2-phenylethylamine + dioxygen + H2O => phenylacetaldehyde + ammonium + hydrogen peroxide in the cytosol. phenylethylamine oxidase, encoded by (H_canaliculatus_M_contigs4641_1_1) or (H_canaliculatus_M_contigs4891_1_1) or (H_canaliculatus_M_contigs28073_2_1) or (H_canaliculatus_M_contigs15874_1_1) or (H_canaliculatus_M_contigs54332_1_1 and H_canaliculatus_M_contigs8133_1_1 and H_canaliculatus_M_contigs15874_1_1) or (H_canaliculatus_M_contigs3943_1_2) or (H_canaliculatus_M_contigs23709_1_1) or (H_canaliculatus_M_contigs54332_1_1) or (H_canaliculatus_M_contigs36938_1_1 and H_canaliculatus_M_contigs4891_1_1) or (H_canaliculatus_M_contigs51565_1_1) or (H_canaliculatus_M_contigs33609_1_1) or (H_canaliculatus_M_contigs8133_1_1).
- L-phenylalanine + 2-oxoglutarate <=> 3-phenyl-2-oxopropanoate + L-glutamate in the cytosol. L-Phenylalanine:2-oxoglutarate aminotransferase, encoded by (H_canaliculatus_M_contigs15000_1_1) or (H_canaliculatus_M_contigs267_2_1) or (H_canaliculatus_M_contigs58251_1_1 and H_canaliculatus_M_contigs23258_1_3) or (H_canaliculatus_M_contigs11653_1_1) or (H_canaliculatus_M_contigs15000_1_1 and H_canaliculatus_M_contigs32490_1_1) or (H_canaliculatus_M_contigs32490_1_1) or (H_canaliculatus_M_contigs29089_1_2 and H_canaliculatus_M_contigs51285_1_1 and H_canaliculatus_M_contigs58251_1_1 and H_canaliculatus_M_contigs11653_1_1 and H_canaliculatus_M_contigs23258_1_3) or (H_canaliculatus_M_contigs40585_1_1) or (H_canaliculatus_M_contigs34303_1_1 and H_canaliculatus_M_contigs5821_3_1 and H_canaliculatus_M_contigs69448_1_1 and H_canaliculatus_M_contigs12632_1_1) or (H_canaliculatus_M_contigs57067_1_1).
- 3-phenyl-2-oxopropanoate + dioxygen => (2-hydroxyphenyl)acetate + CO2 in the cytosol. 2-oxo-3-phenylpropanoate dioxygenase, encoded by (H_canaliculatus_M_contigs42523_1_2) or (H_canaliculatus_M_contigs45426_1_1 and H_canaliculatus_M_contigs69583_1_1 and H_canaliculatus_M_contigs2387_1_1) or (H_canaliculatus_M_contigs15736_5_1 and H_canaliculatus_M_contigs49274_1_1 and H_canaliculatus_M_contigs60567_1_1) or (H_canaliculatus_M_contigs24489_1_2) or (H_canaliculatus_M_contigs21527_1_1 and H_canaliculatus_M_contigs24489_1_2) or (H_canaliculatus_M_contigs70965_1_1) or (H_canaliculatus_M_contigs15736_5_1) or (H_canaliculatus_M_contigs15736_5_1 and H_canaliculatus_M_contigs49274_1_1 and H_canaliculatus_M_contigs60567_1_1 and H_canaliculatus_M_contigs42523_1_2) or (H_canaliculatus_M_contigs31210_1_1) or (H_canaliculatus_M_contigs13053_1_1).
- phenylacetate + ATP + CoA => phenylacetyl-CoA + AMP + diphosphate in the cytosol. Phenylacetate:CoA ligase, encoded by (H_canaliculatus_M_contigs71392_1_1) or (H_canaliculatus_M_contigs61412_2_1).